Protein export - Floricoccus penangensis
KEGG pathway fpen03060
Organism: Floricoccus penangensis (Prokaryotes > Bacteria > Bacilli > Floricoccus)
Projected from a reference pathway through KEGG orthologs, so not all of it need apply to this organism.
Only part of this genome's gene assignments is listed here.
Class: Genetic Information Processing > Folding, sorting and degradation

Genes:
  ffs (KIW23_01430): signal recognition particle 4.5S RNA [K01983]
  secA (KIW23_08800): preprotein translocase subunit SecA [K03070; EC 7.4.2.8]
  secE (KIW23_10385): preprotein translocase subunit SecE [K03073]
  secG (KIW23_03845): preprotein translocase subunit SecG [K03075]
  secY (KIW23_10250): preprotein translocase subunit SecY [K03076]
  lepB (KIW23_00310): signal peptidase I [K03100; EC 3.4.21.89]
  lepB (KIW23_02485): signal peptidase I [K03100; EC 3.4.21.89]
  lepB (KIW23_04040): signal peptidase I [K03100; EC 3.4.21.89]
  ffh (KIW23_07170): signal recognition particle subunit SRP54 [K03106; EC 3.6.5.4]
  ftsY (KIW23_01285): fused signal recognition particle receptor [K03110]
  yajC (KIW23_00960): preprotein translocase subunit YajC [K03210]
  KIW23_09375: membrane protein insertase YidC [K03217]
